IMP biosynthesis via de novo pathway in Pseudoalteromonas translucida TAC125

Class: Purine metabolism. Proteins placed by automatic annotation (unreviewed entries).

Sub-pathway: 5-amino-1-(5-phospho-D-ribosyl)imidazole-4-carboxylate from 5-amino-1-(5-phospho-D-ribosyl)imidazole (N5-CAIR route)
Step 1 of 2: 5-(carboxyamino)imidazole ribonucleotide synthase (EC 6.3.4.18). Genes: purK (PSHAa1572, Q3IGN8)
  5-amino-1-(5-phospho-beta-D-ribosyl)imidazole + hydrogencarbonate + ATP = 5-carboxyamino-1-(5-phospho-D-ribosyl)imidazole + ADP + phosphate + 2 H(+) [RHEA:19317]
Step 2 of 2: 5-(carboxyamino)imidazole ribonucleotide mutase (EC 5.4.99.18). Genes: purE (PSHAa1573, Q3IGN7)
  5-carboxyamino-1-(5-phospho-D-ribosyl)imidazole + H(+) = 5-amino-1-(5-phospho-D-ribosyl)imidazole-4-carboxylate [RHEA:13193]

Sub-pathway: 5-amino-1-(5-phospho-D-ribosyl)imidazole-4-carboxamide from 5-amino-1-(5-phospho-D-ribosyl)imidazole-4-carboxylate
Step 1 of 2: phosphoribosylaminoimidazolesuccinocarboxamide synthase (EC 6.3.2.6). Genes: purC (PSHAa0454, Q3IFR4)
  5-amino-1-(5-phospho-D-ribosyl)imidazole-4-carboxylate + L-aspartate + ATP = (2S)-2-[5-amino-1-(5-phospho-beta-D-ribosyl)imidazole-4-carboxamido]succinate + ADP + phosphate + 2 H(+) [RHEA:22628]
Step 2 of 2: adenylosuccinate lyase (EC 4.3.2.2). Genes: purB (PSHAa1692, Q3IH14)
  N(6)-(1,2-dicarboxyethyl)-AMP = fumarate + AMP [RHEA:16853]
  (2S)-2-[5-amino-1-(5-phospho-beta-D-ribosyl)imidazole-4-carboxamido]succinate = 5-amino-1-(5-phospho-beta-D-ribosyl)imidazole-4-carboxamide + fumarate [RHEA:23920]

Sub-pathway: N(1)-(5-phospho-D-ribosyl)glycinamide from 5-phospho-alpha-D-ribose 1-diphosphate
Step 1 of 2: amidophosphoribosyltransferase (EC 2.4.2.14). Genes: purF (PSHAa2070, Q3IF45)
  5-phospho-beta-D-ribosylamine + L-glutamate + diphosphate = 5-phospho-alpha-D-ribose 1-diphosphate + L-glutamine + H2O [RHEA:14905]
Step 2 of 2: phosphoribosylamine--glycine ligase (EC 6.3.4.13). Genes: purD (PSHAa0343, Q3IIC5)
  5-phospho-beta-D-ribosylamine + glycine + ATP = N(1)-(5-phospho-beta-D-ribosyl)glycinamide + ADP + phosphate + H(+) [RHEA:17453]

Sub-pathway: N(2)-formyl-N(1)-(5-phospho-D-ribosyl)glycinamide from N(1)-(5-phospho-D-ribosyl)glycinamide (10-formyl THF route)
Step 1 of 1: phosphoribosylglycinamide formyltransferase 1 (EC 2.1.2.2). Genes: purN (PSHAa1948, Q3IIQ1)
  N(1)-(5-phospho-beta-D-ribosyl)glycinamide + (6R)-10-formyltetrahydrofolate = N(2)-formyl-N(1)-(5-phospho-beta-D-ribosyl)glycinamide + (6S)-5,6,7,8-tetrahydrofolate + H(+) [RHEA:15053]

Sub-pathway: formate from 10-formyl-5,6,7,8-tetrahydrofolate
Step 1 of 1: formyltetrahydrofolate deformylase (EC 3.5.1.10). Genes: purU (PSHAa0701, Q3IDG9)
  (6R)-10-formyltetrahydrofolate + H2O = (6S)-5,6,7,8-tetrahydrofolate + formate + H(+) [RHEA:19833]
